Mis12
Organism: Mus musculus (translated from human by orthology)
Evidence: text mining, prediction, high-throughput screens or automatic expansion of pathway diagrams; not curated as such by hand
Identifier: Q9CY25
Protein name: Protein MIS12 homolog

Text-mined or predicted regulation:
- Transcription factors without a cited paper, each regulates transcription of Mis12: Ets1, Fos [PAZAR, DoRothEA confidence D]; Sp2 [ReMap, DoRothEA confidence D]